7,8-dihydroneopterin triphosphate biosynthesis in Trema andersonii

Class: Cofactor biosynthesis. Proteins placed by automatic annotation (unreviewed entries).

Sub-pathway: 7,8-dihydroneopterin triphosphate from GTP
Step 1 of 1: GTP cyclohydrolase I (EC 3.5.4.16). Genes: PanWU01x14_044030 (A0A2P5DP30)
  GTP + H2O = 7,8-dihydroneopterin 3'-triphosphate + formate + H(+) [RHEA:17473]
